Pathway: ABC transporters - Methanococcoides methylutens
KEGG pathway mmet02010
Organism: Methanococcoides methylutens (Prokaryotes > Archaea > Methanobacteriota > Methanococcoides)
Projected from a reference pathway through KEGG orthologs, so not all of it need apply to this organism.
Class: Environmental Information Processing > Membrane transport

Interactions and regulation (reference wiring, genes placed by orthology):
* Orthophosphate is linked to the complex of MCMEM_1029 [pstB] + MCMEM_1030 [pstA] + MCMEM_1031 [pstC] + MCMEM_1032 [pstS] (relation type not given).
* L-Glutamine is linked to the complex of MCMEM_1110 [glnQ] + MCMEM_1111 [glnP] + MCMEM_1112 [glnH] (relation type not given).
* Alkanesulfonate is linked to the complex of MCMEM_0328 [ssuB] + MCMEM_0327 [ssuC] + MCMEM_0326 [ssuA] (relation type not given).
* Lipo-oligosaccharide is linked to the complex of MCMEM_2193 [nodI] + MCMEM_2192 [nodJ] (relation type not given).
* Molybdate is linked to the complex of MCMEM_0926 [modC] + MCMEM_0925 [modB] + MCMEM_0924 [modA] (relation type not given).
* Heme is linked to the complex of MCMEM_1481 [ccmA] + MCMEM_1480 [ccmB] + MCMEM_1479 [ccmC] (relation type not given).
* Betaine/Choline/L-Proline is linked to the complex of MCMEM_1020 [proV] + MCMEM_1019 [proW] + MCMEM_1109 [proX]/MCMEM_1017 [proX]/MCMEM_1018 [proX] (relation type not given).
* Betaine/Choline/L-Proline is linked to the complex of MCMEM_1099 [opuA] + MCMEM_1097 [opuBD]/MCMEM_1098 [opuBD] + MCMEM_1100 [opuC] (relation type not given).
* Zinc cation is linked to the complex of MCMEM_1502 [znuC] + MCMEM_1503 [znuB] + MCMEM_1501 [znuA] (relation type not given).
* Cobalt ion is linked to the complex of MCMEM_2179 [cbiQ]/MCMEM_1794 [cbiQ]/MCMEM_1601 [cbiQ] + MCMEM_2181 [cbiM]/MCMEM_1792 [cbiM]/MCMEM_1603 [cbiM] + MCMEM_2178 [cbiO]/MCMEM_1795 [cbiO]/MCMEM_1600 [cbiO] + MCMEM_2180 [cbiN] (relation type not given).
* Nickel is linked to the complex of MCMEM_2179 [cbiQ]/MCMEM_1794 [cbiQ]/MCMEM_1601 [cbiQ] + MCMEM_2181 [cbiM]/MCMEM_1792 [cbiM]/MCMEM_1603 [cbiM] + MCMEM_2178 [cbiO]/MCMEM_1795 [cbiO]/MCMEM_1600 [cbiO] + MCMEM_1791 [cbiK] (relation type not given).
* Biotin is linked to MCMEM_0186 [bioY] (relation type not given).
* Biotin is linked to the complex of MCMEM_0189 [ecfT] + MCMEM_0187 [ecfA1] + MCMEM_0186 [bioY] + MCMEM_0188 [ecfA2] (relation type not given).

Genes:
* MCMEM_0326: ABC-type nitrate/sulfonate/bicarbonate transport systems, periplasmic component [K15553]
* MCMEM_0327: ABC-type nitrate/sulfonate/bicarbonate transport system, permease component [K15554]
* MCMEM_0328: Alkanesulfonates ABC transporter ATP-binding protein [K15555; EC 7.6.2.14]
* MCMEM_0924: Molybdenum ABC transporter, periplasmic molybdenum-binding protein ModA [K02020]
* MCMEM_0925: Molybdenum transport system permease protein ModB [K02018]
* MCMEM_0926: Ferric iron ABC transporter, ATP-binding protein [K02017; EC 7.3.2.5]
* MCMEM_1109: Glycine betaine ABC transport system, glycine betaine-binding protein OpuAC [K02002]
* MCMEM_1017: Glycine betaine ABC transport system, glycine betaine-binding protein OpuAC [K02002]
* MCMEM_1018: Glycine betaine ABC transport system, glycine betaine-binding protein OpuAC [K02002]
* MCMEM_1019: Glycine betaine ABC transport system, permease/glycine betaine-binding protein OpuABC [K02001]
* MCMEM_1020: L-proline glycine betaine ABC transport system permease protein ProV [K02000; EC 7.6.2.9]
* MCMEM_1100: L-proline glycine betaine binding ABC transporter protein ProX [K05845]
* MCMEM_1097: Glycine betaine transport system, permease protein [K05846]
* MCMEM_1098: L-proline glycine betaine binding ABC transporter protein ProX [K05846]
* MCMEM_1099: L-proline glycine betaine ABC transport system permease protein ProV [K05847; EC 7.6.2.9]
* MCMEM_1032: Phosphate ABC transporter, periplasmic phosphate-binding protein PstS [K02040]
* MCMEM_1031: Phosphate transport system permease protein PstC [K02037]
* MCMEM_1030: Phosphate transport system permease protein PstA [K02038]
* MCMEM_1029: Phosphate transport ATP-binding protein PstB [K02036; EC 7.3.2.1]
* MCMEM_1112: Glutamine ABC transporter, periplasmic glutamine-binding protein [K10036]
* MCMEM_1111: Glutamate transport membrane-spanning protein [K10037]
* MCMEM_1110: Glutamine transport ATP-binding protein GlnQ [K10038; EC 7.4.2.1]
* MCMEM_1501: Zinc ABC transporter, periplasmic-binding protein ZnuA [K09815]
* MCMEM_1503: Zinc ABC transporter, inner membrane permease protein ZnuB [K09816]
* MCMEM_1502: Zinc ABC transporter, ATP-binding protein ZnuC [K09817; EC 7.2.2.20]
* MCMEM_2180: Additional substrate-specific component CbiN of cobalt ECF transporter [K02009]
* MCMEM_2181: Substrate-specific component CbiM of cobalt ECF transporter [K02007]
* MCMEM_1792: Substrate-specific component NikM of nickel ECF transporter [K02007]
* MCMEM_1603: Substrate-specific component NikM of nickel ECF transporter [K02007]
* MCMEM_2179: Transmembrane component CbiQ of energizing module of cobalt ECF transporter [K02008]
* MCMEM_1794: Transmembrane component NikQ of energizing module of nickel ECF transporter [K02008]
* MCMEM_1601: Transmembrane component NikQ of energizing module of nickel ECF transporter [K02008]
* MCMEM_2178: ATPase component CbiO of energizing module of cobalt ECF transporter [K02006]
* MCMEM_1795: ATPase component NikO of energizing module of nickel ECF transporter [K02006]
* MCMEM_1600: ATPase component NikO of energizing module of nickel ECF transporter [K02006]
* MCMEM_1791: Additional periplasmic component NikK of nickel ECF transporter [K10094]
* MCMEM_1793: hypothetical protein [K16915]
* MCMEM_1602: hypothetical protein [K16915]
* MCMEM_0186: Substrate-specific component BioY of biotin ECF transporter [K03523]
* MCMEM_0189: Transmembrane component BioN of energizing module of biotin ECF transporter [K16785]
* MCMEM_0187: ATPase component BioM of energizing module of biotin ECF transporter [K16786; EC 7.-.-.-]
* MCMEM_0188: ATPase component of general energizing module of ECF transporters [K16787; EC 7.-.-.-]
* MCMEM_2192: ABC-2 type transporter [K09694]
* MCMEM_2193: ABC, transporter, ATP-binding protein [K09695]
* MCMEM_1479: Cytochrome c-type biogenesis protein CcmC, putative heme lyase for CcmE [K02195]
* MCMEM_1480: ABC transporter involved in cytochrome c biogenesis, CcmB subunit [K02194]
* MCMEM_1481: ABC transporter involved in cytochrome c biogenesis, ATPase component CcmA [K02193; EC 7.6.2.5]
